EIF5A hypusination in Trichophyton equinum CBS 127.97

Class: Protein modification. Proteins placed by automatic annotation (unreviewed entries).

Member: deoxyhypusine monooxygenase (EC 1.14.99.29). Genes: LIA1 (TEQG_01277, F2PK18)
  [eIF5A protein]-deoxyhypusine + AH2 + O2 = [eIF5A protein]-hypusine + A + H2O [RHEA:14101]
